Organism: Pseudotabrizicola alkalilacus. Proteins placed by automatic annotation (unreviewed entries).

Sub-pathway: glycine from L-serine
Step 1 of 1: glycine hydroxymethyltransferase (EC 2.1.2.1). Genes: glyA (D1012_01720, A0A411Z783)
  (6R)-5,10-methylene-5,6,7,8-tetrahydrofolate + glycine + H2O = (6S)-5,6,7,8-tetrahydrofolate + L-serine [RHEA:15481]

Pathway: glycine biosynthesis (amino-acid biosynthesis) in Pseudotabrizicola alkalilacus.
